# Cell wall organisation > lignin

Organism: Davidia involucrata
Source: MapMan bin assignment (PLAZA 5.0)

Cell wall organisation > lignin > monolignol biosynthesis (32):
- Dinv23273
- Dinv35205
- Dinv26838
- Dinv06125
- Dinv42608
- Dinv42194
- Dinv42290
- Dinv36735
- Dinv23463
- Dinv44863
- Dinv43381
- Dinv36738
- Dinv40053
- Dinv07210
- Dinv41245
- Dinv21408
- Dinv01904
- Dinv06123
- Dinv02122
- Dinv36736
- Dinv31995
- Dinv42720
- Dinv41362
- Dinv30002
- Dinv38079
- Dinv39640
- Dinv21420
- Dinv33597
- Dinv41363
- Dinv37047
- Dinv14881
- Dinv30553

Cell wall organisation > lignin > monolignol conjugation and polymerization (21):
Dinv28610, Dinv37079, Dinv17032, Dinv40031, Dinv10223, Dinv37158, Dinv31788, Dinv37155, Dinv14532, Dinv20952, Dinv19876, Dinv35580, Dinv19872, Dinv20991, Dinv43121, Dinv35581, Dinv34266, Dinv34425, Dinv42978, Dinv14467, Dinv37154

Cell wall organisation > lignin > monolignol glycosylation and deglycosylation (2):
Dinv08320, Dinv20031

Identifier: 21.6
Parent bin: Cell wall organisation
Child terms with annotated genes: Cell wall organisation > lignin > monolignol biosynthesis (32); Cell wall organisation > lignin > monolignol conjugation and polymerization (21); Cell wall organisation > lignin > monolignol glycosylation and deglycosylation (2)
